Organism: Sphingomonas lacunae. Proteins placed by automatic annotation (unreviewed entries).

Sub-pathway: L-leucine from 3-methyl-2-oxobutanoate
Step 1 of 4: 2-isopropylmalate synthase (EC 2.3.3.13). Genes: leuA (GV829_12720, A0A6M4B2T4)
  3-methyl-2-oxobutanoate + acetyl-CoA + H2O = (2S)-2-isopropylmalate + CoA + H(+) [RHEA:21524]
Step 2 of 4: 3-isopropylmalate dehydratase (EC 4.2.1.33). Genes: leuD (GV829_05665, A0A6M4ASG4), leuC (GV829_05670, A0A6M4ASI1), leuD (GV829_05995, A0A6M4AUT0)
  (2R,3S)-3-isopropylmalate = (2S)-2-isopropylmalate [RHEA:32287]
Step 3 of 4: 3-isopropylmalate dehydrogenase (EC 1.1.1.85). Genes: leuB (GV829_10735, A0A6M4AXV2)
  (2R,3S)-3-isopropylmalate + NAD(+) = 4-methyl-2-oxopentanoate + CO2 + NADH [RHEA:32271]
Step 4 of 4: branched-chain-amino-acid transaminase (EC 2.6.1.42). Genes: GV829_02965 (A0A6M4AR13)
  L-leucine + 2-oxoglutarate = 4-methyl-2-oxopentanoate + L-glutamate [RHEA:18321]
  L-valine + 2-oxoglutarate = 3-methyl-2-oxobutanoate + L-glutamate [RHEA:24813]
  L-isoleucine + 2-oxoglutarate = (S)-3-methyl-2-oxopentanoate + L-glutamate [RHEA:24801]

Pathway: L-leucine biosynthesis (amino-acid biosynthesis) in Sphingomonas lacunae.
